A KEGG organism pathway
Organism: Rhizosphaericola mali (Prokaryotes > Bacteria > Bacteroidota > Rhizosphaericola)
The steps and any description are KEGG's general ones. This genome's genes are matched to them by orthology.

[Reaction sequence 1]
1. Pyruvate + Thiamin diphosphate => 2-(alpha-Hydroxyethyl)thiamine diphosphate. Pyruvate + Thiamin diphosphate <=> 2-(alpha-Hydroxyethyl)thiamine diphosphate + CO2 (R00014, EC 1.2.4.1). Catalysed by pyruvate dehydrogenase E1 component subunit alpha: pdhA (E0W69_016010); pyruvate dehydrogenase E1 component subunit beta: E0W69_012175.
2. 2-(alpha-Hydroxyethyl)thiamine diphosphate + Enzyme N6-(lipoyl)lysine <=> [Dihydrolipoyllysine-residue acetyltransferase] S-acetyldihydrolipoyllysine + Thiamin diphosphate (R03270, EC 1.2.4.1). Catalysed by pyruvate dehydrogenase E1 component subunit alpha: pdhA; pyruvate dehydrogenase E1 component subunit beta: E0W69_012175.
3. [Dihydrolipoyllysine-residue acetyltransferase] S-acetyldihydrolipoyllysine => Acetyl-CoA + Enzyme N6-(dihydrolipoyl)lysine. Acetyl-CoA + Enzyme N6-(dihydrolipoyl)lysine <=> CoA + [Dihydrolipoyllysine-residue acetyltransferase] S-acetyldihydrolipoyllysine (R02569, EC 2.3.1.12). Catalysed by pyruvate dehydrogenase E2 component (dihydrolipoyllysine-residue acetyltransferase): E0W69_016995.
  Alternative to steps 1-3: Pyruvate => Acetyl-CoA. Pyruvate + CoA + NAD+ <=> Acetyl-CoA + CO2 + NADH + H+ (R00209, EC 1.2.1.104). Catalysed by pyruvate dehydrogenase E1 component subunit alpha: pdhA; pyruvate dehydrogenase E1 component subunit beta: E0W69_012175; dihydrolipoyl dehydrogenase: lpdA (E0W69_011450); pyruvate dehydrogenase E2 component (dihydrolipoyllysine-residue acetyltransferase): E0W69_016995.
4. Enzyme N6-(dihydrolipoyl)lysine <=> Enzyme N6-(lipoyl)lysine. Enzyme N6-(dihydrolipoyl)lysine + NAD+ <=> Enzyme N6-(lipoyl)lysine + NADH + H+ (R07618, EC 1.8.1.4). Catalysed by dihydrolipoyl dehydrogenase: lpdA.

[Reaction sequence 2]
1. Octanoyl-[acp] => [Lipoyl-carrier protein E2]-N6-octanoyl-L-lysine. Octanoyl-[acp] + Lipoyl-carrier protein E2 <=> [Lipoyl-carrier protein E2]-N6-octanoyl-L-lysine + Acyl-carrier protein (R12427, EC 2.3.1.181). Catalysed by lipoyl(octanoyl) transferase: lipB (E0W69_015100).
2. [Lipoyl-carrier protein E2]-N6-octanoyl-L-lysine => Enzyme N6-(dihydrolipoyl)lysine. [Lipoyl-carrier protein E2]-N6-octanoyl-L-lysine + [Fe-S] cluster scaffold protein carrying a [4Fe-4S]2+ cluster + 2 S-Adenosyl-L-methionine + 2 Reduced [2Fe-2S] ferredoxin + 8 H+ <=> Enzyme N6-(dihydrolipoyl)lysine + [Fe-S] cluster scaffold protein + 2 Hydrogen sulfide + 4 Fe2+ + 2 L-Methionine + 2 5'-Deoxyadenosine + 2 Oxidized [2Fe-2S] ferredoxin (R12423, EC 2.8.1.8). Catalysed by lipoyl synthase: lipA (E0W69_007345).
3. From the substrate of step 1: Octanoyl-[acp] => [Glycine cleavage system H]-N6-octanoyl-L-lysine. Octanoyl-[acp] + Glycine cleavage system H <=> [Glycine cleavage system H]-N6-octanoyl-L-lysine + Acyl-carrier protein (R12428, EC 2.3.1.181). Catalysed by lipoyl(octanoyl) transferase: lipB.
4. [Glycine cleavage system H]-N6-octanoyl-L-lysine => Dihydrolipoylprotein. [Glycine cleavage system H]-N6-octanoyl-L-lysine + [Fe-S] cluster scaffold protein carrying a [4Fe-4S]2+ cluster + 2 S-Adenosyl-L-methionine + 2 Reduced [2Fe-2S] ferredoxin + 8 H+ <=> Dihydrolipoylprotein + [Fe-S] cluster scaffold protein + 2 Hydrogen sulfide + 4 Fe2+ + 2 L-Methionine + 2 5'-Deoxyadenosine + 2 Oxidized [2Fe-2S] ferredoxin (R12424, EC 2.8.1.8). Catalysed by lipoyl synthase: lipA.

[Reaction sequence 3]
1. Glycine + Lipoylprotein <=> [Protein]-S8-aminomethyldihydrolipoyllysine + CO2 (R03425, EC 1.4.4.2). Catalysed by glycine cleavage system P protein (glycine dehydrogenase): gcvP (E0W69_010210).
2. [Protein]-S8-aminomethyldihydrolipoyllysine + Tetrahydrofolate <=> Dihydrolipoylprotein + 5,10-Methylenetetrahydrofolate + Ammonia (R04125, EC 2.1.2.10). Catalysed by glycine cleavage system T protein (aminomethyltransferase): gcvT (E0W69_017440).
3. Dihydrolipoylprotein <=> Lipoylprotein. Dihydrolipoylprotein + NAD+ <=> Lipoylprotein + NADH + H+ (R03815, EC 1.8.1.4). Catalysed by dihydrolipoyl dehydrogenase: lpdA.
4. From the substrate of step 2: Glycine + Tetrahydrofolate => Ammonia + 5,10-Methylenetetrahydrofolate. Glycine + Tetrahydrofolate + NAD+ <=> 5,10-Methylenetetrahydrofolate + Ammonia + CO2 + NADH + H+ (R01221, EC 1.4.1.27). Catalysed by glycine cleavage system P protein (glycine dehydrogenase): gcvP; dihydrolipoyl dehydrogenase: lpdA; glycine cleavage system T protein (aminomethyltransferase): gcvT; glycine cleavage system H protein: gcvH (E0W69_018875).

[Further reactions]
  2-Oxoglutarate + Thiamin diphosphate => 3-Carboxy-1-hydroxypropyl-ThPP. 2-Oxoglutarate + Thiamin diphosphate <=> 3-Carboxy-1-hydroxypropyl-ThPP + CO2 (R00621, EC 1.2.4.2). Catalysed by 2-oxoglutarate dehydrogenase E1 component: E0W69_015570.
  3-Carboxy-1-hydroxypropyl-ThPP + Enzyme N6-(lipoyl)lysine <=> [Dihydrolipoyllysine-residue succinyltransferase] S-succinyldihydrolipoyllysine + Thiamin diphosphate (R03316, EC 1.2.4.2). Catalysed by 2-oxoglutarate dehydrogenase E1 component: E0W69_015570.
  [Dihydrolipoyllysine-residue succinyltransferase] S-glutaryldihydrolipoyllysine => Enzyme N6-(dihydrolipoyl)lysine + Glutaryl-CoA. Glutaryl-CoA + Enzyme N6-(dihydrolipoyl)lysine <=> CoA + [Dihydrolipoyllysine-residue succinyltransferase] S-glutaryldihydrolipoyllysine (R02571, EC 2.3.1.61). Catalysed by 2-oxoglutarate dehydrogenase E2 component (dihydrolipoamide succinyltransferase): E0W69_002085, odhB (E0W69_015575).
  [Dihydrolipoyllysine-residue succinyltransferase] S-succinyldihydrolipoyllysine => Succinyl-CoA + Enzyme N6-(dihydrolipoyl)lysine. Succinyl-CoA + Enzyme N6-(dihydrolipoyl)lysine <=> CoA + [Dihydrolipoyllysine-residue succinyltransferase] S-succinyldihydrolipoyllysine (R02570, EC 2.3.1.61). Catalysed by 2-oxoglutarate dehydrogenase E2 component (dihydrolipoamide succinyltransferase): E0W69_002085, odhB.

This pathway is Lipoic acid metabolism - Rhizosphaericola mali.
KEGG pathway arac00785
Class: Metabolism > Metabolism of cofactors and vitamins

[Modules complete in this genome]
  Glycine cleavage system (M00621)
  Pyruvate oxidation, pyruvate => acetyl-CoA (M00307)
  Lipoic acid biosynthesis, plants and bacteria, octanoyl-ACP => dihydrolipoyl-E2/H (M00881)
